# Sarcoplasmic/endoplasmic reticulum calcium ATPase 2  (Calcium-transporting ATPase, sca-1, UniProt G5EEK8)

Organism: Caenorhabditis elegans
EC: 3.6.3.8

## Function
This magnesium-dependent enzyme catalyzes the hydrolysis of ATP coupled with the transport of calcium.

## Transport
Adenosine triphosphate [Cardiomyocyte, Cytosol] + Water [Cardiomyocyte, Cytosol] + Calcium [Cardiomyocyte, Cytosol] => Adenosine diphosphate [Cardiomyocyte, Cytosol] + Phosphate [Cardiomyocyte, Cytosol] + Calcium [Cardiomyocyte, sarcoplasmic reticulum]; enzyme in Cardiomyocyte, sarcoplasmic reticulum